RNA polymerase - Prevotella melaninogenica
KEGG pathway pmz03020
Organism: Prevotella melaninogenica (Prokaryotes > Bacteria > Bacteroidota > Prevotella)
Projected from a reference pathway through KEGG orthologs, so not all of it need apply to this organism.
Class: Genetic Information Processing > Transcription

## Genes
- rpoB (HMPREF0659_A5300): DNA-directed RNA polymerase, beta subunit [K03043; EC 2.7.7.6]
- rpoC (HMPREF0659_A5301): DNA-directed RNA polymerase, beta' subunit [K03046; EC 2.7.7.6]
- rpoA (HMPREF0659_A5342): DNA-directed RNA polymerase, alpha subunit [K03040; EC 2.7.7.6]
